Organism: Physcomitrium patens
Source: MapMan bin assignment (MapMan 3, cosmoss V1.6)

Genes assigned to this bin (1):
- Pp1s272_58V6.1

MapMan bin: amino acid metabolism > synthesis > histidine > bifunctional phosphoribosyl-ATP diphosphatase and phosphoribosyl-AMP cyclohydrolase
Identifier: 13.1.7.2
Parent bin: amino acid metabolism > synthesis > histidine
